Pathway: Cysteine and methionine metabolism - Brevibacterium koreense
KEGG pathway bkr00270
Organism: Brevibacterium koreense (Prokaryotes > Bacteria > Actinomycetota > Brevibacterium)
Projected from a reference pathway through KEGG orthologs, so not all of it need apply to this organism.
Class: Metabolism > Amino acid metabolism

## Cysteine biosynthesis, serine => cysteine (module M00021, complete in this genome)
1. L-Serine <=> O-Acetyl-L-serine. L-Serine + Acetyl-CoA <=> O-Acetyl-L-serine + CoA (R00586, EC 2.3.1.30). Catalysed by serine O-acetyltransferase: cysE (AAFP32_11265).
2. O-Acetyl-L-serine + Hydrogen sulfide => L-Cysteine. O-Acetyl-L-serine + Hydrogen sulfide <=> L-Cysteine + Acetate (R00897, EC 2.5.1.47). Catalysed by cysteine synthase: cysK (AAFP32_11270).

## Methionine biosynthesis, aspartate => homoserine => methionine (module M00017, partly present)
1. L-Aspartate => 4-Phospho-L-aspartate. ATP + L-Aspartate <=> ADP + 4-Phospho-L-aspartate (R00480, EC 2.7.2.4). Catalysed by aspartate kinase: AAFP32_03680.
2. 4-Phospho-L-aspartate => L-Aspartate 4-semialdehyde. L-Aspartate 4-semialdehyde + Orthophosphate + NADP+ <=> 4-Phospho-L-aspartate + NADPH + H+ (R02291, EC 1.2.1.11). Catalysed by aspartate-semialdehyde dehydrogenase: AAFP32_03685.
3. L-Aspartate 4-semialdehyde <=> L-Homoserine. L-Homoserine + NAD+ <=> L-Aspartate 4-semialdehyde + NADH + H+ (R01773, EC 1.1.1.3). Catalysed by homoserine dehydrogenase: AAFP32_07135. Alternatively: L-Homoserine + NADP+ <=> L-Aspartate 4-semialdehyde + NADPH + H+ (R01775, EC 1.1.1.3). Catalysed by homoserine dehydrogenase: AAFP32_07135.
4. L-Homoserine <=> O-Succinyl-L-homoserine. Succinyl-CoA + L-Homoserine <=> CoA + O-Succinyl-L-homoserine (R01777, EC 2.3.1.46). Catalysed by homoserine O-acetyltransferase/O-succinyltransferase: AAFP32_08465, AAFP32_14285.
5. O-Succinyl-L-homoserine => L-Cystathionine. O-Succinyl-L-homoserine + L-Cysteine <=> L-Cystathionine + Succinate (R03260, EC 2.5.1.48). Catalysed by cystathionine gamma-synthase: AAFP32_13495, AAFP32_14850.
6. From the product of step 3: L-Homoserine => O-Phospho-L-homoserine. ATP + L-Homoserine <=> ADP + O-Phospho-L-homoserine (R01771, EC 2.7.1.39). Catalysed by homoserine kinase: thrB (AAFP32_07145).
7. O-Phospho-L-homoserine => L-Cystathionine. Reaction R13363. No gene is listed for this step.
8. L-Cystathionine => L-Homocysteine. Reaction R01286. No gene is listed for this step.
9. L-Homocysteine => L-Methionine. 5-Methyltetrahydropteroyltri-L-glutamate + L-Homocysteine <=> Tetrahydropteroyltri-L-glutamate + L-Methionine (R04405, EC 2.1.1.14). Catalysed by 5-methyltetrahydropteroyltriglutamate--homocysteine methyltransferase: AAFP32_02455.

## Methionine degradation (module M00035, partly present)
1. L-Methionine => S-Adenosyl-L-methionine. Orthophosphate + Diphosphate + S-Adenosyl-L-methionine <=> ATP + L-Methionine + H2O (R00177, EC 2.5.1.6). Catalysed by S-adenosylmethionine synthetase: metK (AAFP32_08905).
2. S-Adenosyl-L-methionine => S-Adenosyl-L-homocysteine. S-Adenosyl-L-methionine + DNA cytosine <=> S-Adenosyl-L-homocysteine + 5-Methylcytosine in DNA (R04858, EC 2.1.1.37). Catalysed by DNA (cytosine-5)-methyltransferase 1: AAFP32_00885.
3. S-Adenosyl-L-homocysteine => L-Homocysteine. S-Adenosyl-L-homocysteine + H2O <=> Adenosine + L-Homocysteine (R00192, EC 3.13.2.1). Catalysed by adenosylhomocysteinase: ahcY (AAFP32_06040).
4. L-Serine + L-Homocysteine => L-Cystathionine. Reaction R01290. No gene is listed for this step.

## Further reactions
S-Adenosylmethioninamine => 5'-Methylthioadenosine. S-Adenosylmethioninamine + Putrescine <=> 5'-Methylthioadenosine + Spermidine (R01920, EC 2.5.1.16). Catalysed by spermidine synthase: AAFP32_03620.
5'-Methylthioadenosine => S-Methyl-5-thio-D-ribose 1-phosphate. 5'-Methylthioadenosine + Orthophosphate <=> Adenine + S-Methyl-5-thio-D-ribose 1-phosphate (R01402, EC 2.4.2.28). Catalysed by purine-nucleoside/S-methyl-5'-thioadenosine phosphorylase / adenosine deaminase: pgeF (AAFP32_09655).
L-Methionine => Methanethiol. L-Methionine + H2O <=> Methanethiol + Ammonia + 2-Oxobutanoate (R00654, EC 4.4.1.11). Catalysed by methionine-gamma-lyase: AAFP32_07865.
Methanethiol => L-Methionine. O-Acetyl-L-homoserine + Methanethiol <=> L-Methionine + Acetate (R00651, EC 2.5.1.49). Catalysed by O-acetylhomoserine (thiol)-lyase: AAFP32_08470.
L-Homocysteine => L-Methionine. Betaine + L-Homocysteine <=> N,N-Dimethylglycine + L-Methionine (R02821, EC 2.1.1.5). Catalysed by betaine-homocysteine S-methyltransferase: AAFP32_12220.
L-Homocysteine => L-Methionine. S-Methyl-L-methionine + L-Homocysteine <=> 2 L-Methionine (R11063, EC 2.1.1.10). Catalysed by homocysteine S-methyltransferase: mmuM (AAFP32_03330).
L-Homoserine => O-Acetyl-L-homoserine. Acetyl-CoA + L-Homoserine <=> CoA + O-Acetyl-L-homoserine (R01776, EC 2.3.1.31). Catalysed by homoserine O-acetyltransferase/O-succinyltransferase: AAFP32_08465, AAFP32_14285.
O-Acetyl-L-homoserine => L-Homocysteine. O-Acetyl-L-homoserine + Hydrogen sulfide <=> L-Homocysteine + Acetate (R01287, EC 2.5.1.49). Catalysed by O-acetylhomoserine (thiol)-lyase: AAFP32_08470.
O-Acetyl-L-homoserine => L-Homocysteine. O-Acetyl-L-homoserine + Thiosulfate + Thioredoxin + H+ <=> L-Homocysteine + Sulfite + Thioredoxin disulfide + Acetate (R02026). Catalysed by cystathionine gamma-synthase: AAFP32_13495, AAFP32_14850; O-acetylhomoserine (thiol)-lyase: AAFP32_08470.
O-Acetyl-L-homoserine => L-Cystathionine. O-Acetyl-L-homoserine + L-Cysteine <=> L-Cystathionine + Acetate (R03217, EC 2.5.1.48). Catalysed by cystathionine gamma-synthase: AAFP32_13495, AAFP32_14850.
O-Succinyl-L-homoserine => 2-Oxobutanoate. O-Succinyl-L-homoserine + H2O <=> 2-Oxobutanoate + Succinate + Ammonia (R00999, EC 2.5.1.48). Catalysed by cystathionine gamma-synthase: AAFP32_13495, AAFP32_14850.
2-Oxobutanoate <=> (S)-2-Aminobutanoate. (S)-2-Aminobutanoate + 2-Oxoglutarate <=> 2-Oxobutanoate + L-Glutamate (R10991, EC 2.6.1.42). Catalysed by branched-chain amino acid aminotransferase: AAFP32_11110.
O-Succinyl-L-homoserine => L-Homocysteine. O-Succinyl-L-homoserine + Hydrogen sulfide <=> L-Homocysteine + Succinate (R01288, EC 2.5.1.48). Catalysed by cystathionine gamma-synthase: AAFP32_13495, AAFP32_14850.
L-Cysteine <=> Pyruvate. L-Cysteine + H2O <=> Hydrogen sulfide + Pyruvate + Ammonia (R00782, EC 4.4.1.28). Catalysed by L-cysteine desulfidase: AAFP32_00530.
Mercaptopyruvate => Pyruvate. Mercaptopyruvate + Thioredoxin <=> Hydrogen sulfide + Pyruvate + Thioredoxin disulfide (R03105, EC 2.8.1.2). Catalysed by thiosulfate/3-mercaptopyruvate sulfurtransferase: AAFP32_06560, AAFP32_12245.
D-Cysteine => Pyruvate. D-Cysteine + H2O <=> Hydrogen sulfide + Ammonia + Pyruvate (R01874, EC 4.4.1.15). Catalysed by D-cysteine desulfhydrase: AAFP32_01845, AAFP32_05555.
L-Serine => Dehydroalanine. L-Serine <=> Dehydroalanine + H2O (R00590, EC 4.3.1.17). Catalysed by L-serine dehydratase: AAFP32_01485.
O-Phospho-L-serine <=> 3-Phosphonooxypyruvate. O-Phospho-L-serine + 2-Oxoglutarate <=> 3-Phosphonooxypyruvate + L-Glutamate (R04173, EC 2.6.1.52). Catalysed by phosphoserine aminotransferase: serC (AAFP32_13620).
3-Phosphonooxypyruvate <=> 3-Phospho-D-glycerate. 3-Phospho-D-glycerate + NAD+ <=> 3-Phosphonooxypyruvate + NADH + H+ (R01513, EC 1.1.1.95). Catalysed by D-3-phosphoglycerate dehydrogenase / 2-oxoglutarate reductase: serA (AAFP32_11130).
O-Phospho-L-serine => L-Cysteine. O-Phospho-L-serine + Hydrogen sulfide <=> L-Cysteine + Orthophosphate (R07274, EC 2.5.1.47). Catalysed by cysteine synthase: cysK.
1-Aminocyclopropane-1-carboxylate => 2-Oxobutanoate. 1-Aminocyclopropane-1-carboxylate + H2O <=> 2-Oxobutanoate + Ammonia (R00997, EC 3.5.99.7). Catalysed by 1-aminocyclopropane-1-carboxylate deaminase: AAFP32_00160.
(2R)-3-Sulfolactate <=> 3-Sulfopyruvate. (2R)-3-Sulfolactate + NAD+ <=> 3-Sulfopyruvate + NADH + H+ (R07136, EC 1.1.1.37). Catalysed by malate dehydrogenase: AAFP32_13005.

## Modules complete in this genome
Cysteine biosynthesis, serine => cysteine (M00021)
